phosphopantothenate biosynthesis I

Organism: Oryza sativa japonica
Source: OryzaCyc PMN 17 (computationally predicted pathway/genome database)

Steps:
1. a 5,10-methylenetetrahydrofolate + 3-methyl-2-oxobutanoate + H2O <=> 2-dehydropantoate + a tetrahydrofolate (EC 2.1.2.11; 3-CH3-2-OXOBUTANOATE-OH-CH3-XFER-RXN)
   enzyme: 3-methyl-2-oxobutanoate hydroxymethyltransferase, encoded by Os01g0225500, Os01g0225400
2. 2-dehydropantoate + NADPH + H+ => (R)-pantoate + NADP+ (EC 1.1.1.169; 2-DEHYDROPANTOATE-REDUCT-RXN)
   no enzyme is linked to this step in the database
3. β-alanine + (R)-pantoate + ATP => H+ + (R)-pantothenate + pyrophosphate + AMP (EC 6.3.2.1; PANTOATE-BETA-ALANINE-LIG-RXN)
   enzyme: pantoate--beta-alanine ligase (AMP-forming), encoded by Os03g0851800
4. (R)-pantothenate + ATP => H+ + (R)-4'-phosphopantothenate + ADP (EC 2.7.1.33; PANTOTHENATE-KIN-RXN)
   enzyme: pantothenate kinase, encoded by Os09g0533100, Os06g0325500, Os11g0311100, Os06g0207000, Os12g0601200

Genes (8): Os01g0225500, Os01g0225400, Os03g0851800, Os09g0533100, Os06g0325500, Os11g0311100, Os06g0207000, Os12g0601200

Identifier: PANTO-PWY
Pathway class: Phosphopantothenate Biosynthesis
Part of: superpathway of pantothenate and coenzymeA biosynthesis; superpathway of coenzyme A biosynthesis II (plants)
Linked pathways: 3-methyl-2-oxobutanoate -> L-valine biosynthesis; L-valine -> L-valine biosynthesis; (R)-4'-phosphopantothenate -> coenzyme A biosynthesis I (bacteria); β-alanine -> β Alanine Biosynthesis
References: PMID 2193919, 19266201

Summary:
Supporting evidence for this pathway in Oryza sativa Japonica Group: This pathway is on the list of Common Viridiplantae Pathways (CVP) generated for the COMET project, which includes pathways that are thought to be present in all or most Viridiplantae species including algae. All UPP pathways are automatically imported into databases regardless of Pathologic predictions. Summary from MetaCyc: General Background (R)-4'-phosphopantothenate is the universal precursor for the synthesis of the 4'-phosphopantetheine moiety of coenzyme A and acyl carrier protein. Only plants and microorganisms (including some eukaryotic microbes, such as Saccharomyces cerevisiae) can synthesize pantothenate de novo - animals require a dietary supplement. The enzymes of this pathway are therefore considered to be antimicrobial drug targets. About This Pathway The starting compound for pantothenate biosynthesis, 3-methyl-2-oxobutanoate, is derived from the L-valine biosynthesis pathway. The first committed step in the pathway is the transfer of a methyl group to 2-keto-isovalerate by 3-methyl-2-oxobutanoate hydroxymethyltransferase. The product of this reaction, 2-dehydropantoate, is subsequently reduced by 2-dehydropantoate 2-reductase to (R)-pantoate. The final step is the ATP hydrolysis-dependent condensation of L-pantoate with β-alanine to form (R)-pantothenate, which is catalyzed by pantothenate synthetase. The enzymes of this pathway are not essential for viability of Escherichia coli grown on media supplemented with pantothenate, due to the presence of a transporter for pantothenate, PanF [PMID 2193919]. This pathway in Yeast Three out of the four reactions involved in the conversion of 3-methyl-2-oxobutanoate to the common intermediate towards coenzyme A biosynthesis, i.e. (R)-4'-phosphopantothenate have been associated with enzymes in Saccharomyces cerevisiae. The second reaction in the pathway catalyzed by the 2-dehydropantoate 2-reductase in bacteria is still elusive for yeast and remains to be resolved. Utilizing genetic and biochemical approaches the functions of 3-methyl-2-oxobutanoate hydroxymethyltransferase [PMID 11154694, 16232925, 19266201], pantoate β-alanine ligase [PMID 11154694, 19266201] and pantothenate kinase [PMID 19266201] have been elucidated and emphasizes the general notion that the pathway sequences of (R)-4'-phosphopantothenate and coenzyme A biosynthesis are almost identical among the various kingdoms. This Pathway in Plants Feeding studies in Pisum sativum leaf discs support the existence of a similar biosynthesis pathway of pantothenate via pantoate: when fed with [14C]valine, the radiolabel was incorporated into α-oxoisovalerate, oxopantoate and pantoate. A number of enzymes involved in pantothenate biosynthesis have been characterized from different plants, including the enzyme catalyzing the last step of the pathway: pantothenate synthetase. This enzyme catalyzes the formation of pantothenate from pantoate and β-alanine. The origin of plant β-alanine is uncertain but appears to be different from that of bacteria which synthesize it from L-aspartate. Instead plants seem to produce β-alanine from a variety of other sources, like polyamines, uracil and propionate (see β-alanine biosynthesis II).
